Organism: Rickettsia peacockii str. Rustic. Proteins placed by automatic annotation (unreviewed entries).

Other members. Genes: lspA (RPR_05735, C4K2B0)

Pathway: lipoprotein biosynthesis (signal peptide cleavage) (protein modification) in Rickettsia peacockii str. Rustic.
